Pyridoxal 5'-phosphate salvage in Nocardioides albertanoniae

Class: Cofactor metabolism. Proteins placed by automatic annotation (unreviewed entries).

Sub-pathway: pyridoxal 5'-phosphate from pyridoxine 5'-phosphate
Step 1 of 1: pyridoxal 5'-phosphate synthase (EC 1.4.3.5). Genes: pdxH (FB381_4407, A0A543AD10)
  pyridoxine 5'-phosphate + O2 = pyridoxal 5'-phosphate + H2O2 [RHEA:15149]
  pyridoxamine 5'-phosphate + O2 + H2O = pyridoxal 5'-phosphate + H2O2 + NH4(+) [RHEA:15817]
